Organism: Caenorhabditis elegans

Inferred computationally, by protein orthology, from the curated human pathway; names of forms and residue numbers follow that pathway's proteins.

Steps (the source gives no order):

Step 1: CEBPA binds CDK4
Inputs: CDK4 (cdk-4) + Homologues of CEBPA
Outputs: CEBPA:CDK4
Takes place in: nucleoplasm
Where:
  Homologues of CEBPA = any of zip-5, zip-2
  CEBPA:CDK4 = complex of CDK4 (cdk-4), Homologues of CEBPA
References, PMID: 11867521, 11684017

Step 2: CEBPA binds CDK2
Inputs: CDK2 (cdk-2) + Homologues of CEBPA
Outputs: CEBPA:CDK2
Takes place in: nucleoplasm
Where:
  CEBPA:CDK2 = complex of CDK2 (cdk-2), Homologues of CEBPA
References, PMID: 11369759, 11684017

Genes (4): cdk-2, cdk-4, zip-2, zip-5

Pathway: Transcriptional regulation of granulopoiesis
Reactome R-CEL-9616222; GO: granulocyte differentiation (GO:0030851)

Parent pathway: Developmental Biology

References, PMID: 29431622, 19796237, 25753223, 24868087, 8695841, 16531405, 21725048, 20581311, 18400509, 11929766, 25938608, 11672531, 16751774, 20887958, 20924107, 14636649, 12515729, 27558325, 24751955, 29185068, 15701714, 16732331, 24584857, 19182797, 17934488, 19699815, 10913181, 29593731, 25940801, 9743535, 22432088, 22451420, 11684017, 22307729, 11340171, 20203268